DNA replication in Sanguibacter antarcticus

Class: Genetic information processing. Proteins placed by automatic annotation (unreviewed entries).

Member: ribonucleoside-diphosphate reductase (EC 1.17.4.1). Genes: ATL42_0479 (A0A2A9E116), ATL42_0480 (A0A2A9E356)
  a 2'-deoxyribonucleoside 5'-diphosphate + [thioredoxin]-disulfide + H2O = a ribonucleoside 5'-diphosphate + [thioredoxin]-dithiol [RHEA:23252]
